Gluconeogenesis in Bifidobacterium bohemicum DSM 22767

Class: Carbohydrate biosynthesis. Proteins placed by automatic annotation (unreviewed entries).

Member: glucose-6-phosphate isomerase (EC 5.3.1.9). Genes: pgi (BBOH_1306, A0A086ZEU5)
  alpha-D-glucose 6-phosphate = beta-D-fructose 6-phosphate [RHEA:11816]
Member: triose-phosphate isomerase (EC 5.3.1.1). Genes: tpiA (BBOH_0169, A0A086ZJJ7)
  D-glyceraldehyde 3-phosphate = dihydroxyacetone phosphate [RHEA:18585]
